Organism: Trifolium pratense
Source: MapMan bin assignment (PLAZA 5.0)

Genes assigned to this bin (1):
- TPR.G31980

MapMan bin: Protein biosynthesis > mRNA quality control > NMD Nonsense-Mediated Decay > co-effector protein (UPF2)
Identifier: 17.3.2.4
Parent bin: Protein biosynthesis > mRNA quality control > NMD Nonsense-Mediated Decay
